Pathway: Flagellar assembly - Polaromonas vacuolata
KEGG pathway pvac02040
Organism: Polaromonas vacuolata (Prokaryotes > Bacteria > Betaproteobacteria > Polaromonas)
Derived from the reference map by orthology, which does not show that the pathway is active here.
Class: Cellular Processes > Cell motility

Genes:
- fliE (HC248_00425): Flagellar hook-basal body complex protein FliE [K02408]
- fliF (HC248_00424): Flagellar M-ring protein [K02409]
- fliG (HC248_00423): Flagellar motor switch protein FliG [K02410]
- fliH (HC248_00422): Flagellar assembly protein FliH [K02411]
- fliI (HC248_00421): Flagellum-specific ATP synthase [K02412; EC 7.4.2.8]
- fliJ (HC248_00420): Flagellar FliJ protein [K02413]
- fliK (HC248_00419): Flagellar hook-length control protein [K02414]
- HC248_00418: hypothetical protein [K02415]
- fliM (HC248_00417): Flagellar motor switch protein FliM [K02416]
- fliN (HC248_00416): Flagellar motor switch protein FliN [K02417]
- fliO (HC248_00415): Flagellar protein FliO [K02418]
- fliP (HC248_00414): Flagellar biosynthetic protein FliP [K02419]
- HC248_00413: hypothetical protein [K02420]
- HC248_00412: hypothetical protein [K02421]
- flhA_3 (HC248_03167): Flagellar biosynthesis protein FlhA [K02400]
- flhB_2 (HC248_03168): Flagellar biosynthetic protein FlhB [K02401]
- flgA (HC248_00396): Flagella basal body P-ring formation protein FlgA [K02386]
- flgB (HC248_00397): Flagellar basal body rod protein FlgB [K02387]
- flgC (HC248_00398): Flagellar basal-body rod protein FlgC [K02388]
- flgD (HC248_00399): Basal-body rod modification protein FlgD [K02389]
- flgE (HC248_00400): Flagellar hook protein FlgE [K02390]
- flgF (HC248_00401): Flagellar basal-body rod protein FlgF [K02391]
- flgG (HC248_00402): Flagellar basal-body rod protein FlgG [K02392]
- flgH (HC248_00403): Flagellar L-ring protein [K02393]
- flgI (HC248_00404): Flagellar P-ring protein [K02394]
- flgJ (HC248_00405): Peptidoglycan hydrolase FlgJ [K02395]
- flgK (HC248_00410): Flagellar hook-associated protein 1 [K02396]
- flgL (HC248_00411): Flagellar hook-associated protein 3 [K02397]
- flaA (HC248_00426): Flagellin [K02406]
- fliD (HC248_00427): Flagellar hook-associated protein 2 [K02407]
- HC248_00345: hypothetical protein [K02422]
- fliS (HC248_00428): Flagellar secretion chaperone FliS [K02422]
- fliT (HC248_00429): Flagellar protein FliT [K02423]
- motA (HC248_00434): Motility protein A [K02556]
- motB (HC248_00435): Motility protein B [K02557]
- HC248_00395: hypothetical protein [K02398]
- flgN (HC248_00394): Flagella synthesis protein FlgN [K02399]
- rpoD (HC248_01353): RNA polymerase sigma factor RpoD [K03086]
- flhD (HC248_00432): Flagellar transcriptional regulator FlhD [K02403]
- flhC (HC248_00433): Flagellar transcriptional regulator FlhC [K02402]
- rpoN (HC248_03253): RNA polymerase sigma-54 factor [K03092]
- fliA (HC248_03164): RNA polymerase sigma factor FliA [K02405]
